Organism: Arthrobotrys flagrans. Proteins placed by automatic annotation (unreviewed entries).

Sub-pathway: UDP-alpha-D-xylose from UDP-alpha-D-glucuronate
Step 1 of 1: UDP-glucuronate decarboxylase (EC 4.1.1.35). Genes: DFL_004018 (A0A437A3T0)
  UDP-alpha-D-glucuronate + H(+) = UDP-alpha-D-xylose + CO2 [RHEA:23916]

Pathway: UDP-alpha-D-xylose biosynthesis (nucleotide-sugar biosynthesis) in Arthrobotrys flagrans.
